# Secondary metabolism > terpenoids > isoprenyl diphosphate biosynthesis > isoprenyl diphosphate synthase (IDS)

Organism: Oryza sativa Japonica Group
Source: MapMan bin assignment (MapMan store resource 541)

Genes assigned to this bin (3):
- LOC4330260 (heterodimeric geranylgeranyl pyrophosphate synthase small subunit, chloroplastic)
- LOC4343721 (geranylgeranyl pyrophosphate synthase 7, chloroplastic)
- LOC9272383 (geranylgeranyl pyrophosphate synthase 7, chloroplastic)

Identifier: 9.1.3.3
Parent bin: Secondary metabolism > terpenoids > isoprenyl diphosphate biosynthesis
